# Coenzyme metabolism

Organism: Utricularia gibba
Source: MapMan bin assignment (PLAZA 5.0)

Coenzyme metabolism > molybdenum cofactor biosynthesis (7):
- unitig_61.g26342
- unitig_8.g4896
- unitig_8.g2986
- unitig_22.g6178
- unitig_749.g13486
- unitig_748.g7633
- unitig_899.g14796

Coenzyme metabolism > FMN/FAD biosynthesis (11):
unitig_0.g1013, unitig_26.g9077, unitig_37.g12246, unitig_578.g16718, unitig_60.g25406, unitig_748.g7589, unitig_749.g13340, unitig_749.g13796, unitig_749.g14095, unitig_85.g27225, unitig_88.g27586

Coenzyme metabolism > iron-sulfur cluster assembly machinery (36):
- unitig_52.g17240
- unitig_749.g13431
- unitig_37.g12800
- unitig_750.g28469
- unitig_62.g23946
- unitig_62.g23905
- unitig_899.g15455
- unitig_21.g20271
- unitig_52.g17755
- unitig_8.g3068
- unitig_749.g14350
- unitig_0.g799
- unitig_0.g263
- unitig_0.g763
- unitig_88.g27601
- unitig_0.g37
- unitig_749.g13948
- unitig_37.g12784
- unitig_699.g19850
- unitig_749.g13618
- unitig_899.g14735
- unitig_0.g148
- unitig_22.g5529
- unitig_578.g15946
- unitig_749.g14128
- unitig_899.g14611
- unitig_578.g15805
- unitig_899.g15426
- unitig_62.g23822
- unitig_747.g21265
- unitig_26.g8801
- unitig_62.g23130
- unitig_746.g26778
- unitig_8.g3903
- unitig_0.g1020
- unitig_61.g26047

Coenzyme metabolism > tetrapyrrol biosynthesis (31):
unitig_0.g2179, unitig_0.g2731, unitig_0.g627, unitig_0.g628, unitig_21.g20251, unitig_21.g20422, unitig_21.g20897, unitig_21.g20950, unitig_22.g5878, unitig_27.g24839, unitig_27.g24862, unitig_32.g11128, unitig_32.g11186, unitig_32.g11464, unitig_32.g11549, unitig_37.g12480, unitig_46.g18101, unitig_578.g16153, unitig_60.g25466, unitig_60.g25467, unitig_61.g26444, unitig_699.g19383, unitig_736.g22429, unitig_744.g23970, unitig_744.g23971,
unitig_746.g26550, unitig_747.g21401, unitig_748.g7147, unitig_749.g13540, unitig_8.g3563, unitig_8.g4867

Coenzyme metabolism > chlorophyll metabolism (33):
- unitig_749.g13444
- unitig_899.g14858
- unitig_0.g1389
- unitig_46.g18485
- unitig_26.g9688
- unitig_578.g15983
- unitig_736.g22663
- unitig_736.g22830
- unitig_52.g17209
- unitig_52.g17402
- unitig_749.g13955
- unitig_0.g1496
- unitig_749.g14096
- unitig_749.g13874
- unitig_699.g19781
- unitig_0.g979
- unitig_21.g20046
- unitig_22.g6737
- unitig_32.g10822
- unitig_26.g8973
- unitig_749.g13956
- unitig_744.g24311
- unitig_61.g26130
- unitig_60.g25569
- unitig_0.g428
- unitig_899.g14822
- unitig_748.g8372
- unitig_578.g15901
- unitig_749.g13410
- unitig_37.g12773
- unitig_747.g21504
- unitig_747.g21970
- unitig_578.g16263

Coenzyme metabolism > phylloquinone biosynthesis (10):
unitig_22.g6431, unitig_0.g609, unitig_750.g28498, unitig_37.g12921, unitig_746.g26834, unitig_46.g18198, unitig_699.g19901, unitig_22.g5531, unitig_21.g20626, unitig_37.g12557

Coenzyme metabolism > lipoic acid biosynthesis (4):
unitig_52.g16826, unitig_52.g17159, unitig_26.g10028, unitig_749.g13951

Coenzyme metabolism > thiamine pyrophosphate biosynthesis (8):
unitig_578.g16005 unitig_88.g27819 unitig_747.g21700 unitig_32.g11744 unitig_88.g27818 unitig_0.g656 unitig_749.g13511 unitig_52.g17550

Coenzyme metabolism > S-adenosyl methionine (SAM) cycle (9):
unitig_52.g17268 unitig_899.g14751 unitig_736.g22778 unitig_899.g14641 unitig_42.g32300 unitig_8.g2884 unitig_746.g26766 unitig_899.g15218 unitig_699.g19660

Coenzyme metabolism > coenzyme A biosynthesis (12):
unitig_8.g3710 unitig_92.g28106 unitig_32.g11144 unitig_32.g11143 unitig_22.g5533 unitig_748.g7744 unitig_26.g9621 unitig_21.g20250 unitig_82.g27137 unitig_92.g28105 unitig_60.g25627 unitig_46.g18023

Coenzyme metabolism > tetrahydrofolate metabolism (22):
unitig_0.g1277, unitig_744.g24286, unitig_37.g12703, unitig_747.g21515, unitig_32.g11493, unitig_27.g25139, unitig_578.g16671, unitig_85.g27408, unitig_27.g25109, unitig_748.g8289, unitig_22.g6894, unitig_899.g14853, unitig_60.g25702, unitig_22.g6241, unitig_32.g11492, unitig_22.g6623, unitig_27.g25070, unitig_0.g1005, unitig_0.g2277, unitig_0.g1276, unitig_0.g1214, unitig_37.g12191

Coenzyme metabolism > biotin biosynthesis (4):
unitig_46.g18427 unitig_736.g22473 unitig_748.g7052 unitig_749.g14164

Coenzyme metabolism > pyridoxalphosphate biosynthesis (4):
unitig_26.g10214 unitig_0.g1517 unitig_0.g2608 unitig_26.g10215

Coenzyme metabolism > prenylquinone biosynthesis (14):
unitig_0.g1131 unitig_0.g330 unitig_0.g512 unitig_32.g10868 unitig_37.g12550 unitig_37.g12754 unitig_46.g18306 unitig_52.g17488 unitig_61.g26262 unitig_747.g21614 unitig_8.g3180 unitig_8.g4678 unitig_85.g27246 unitig_90.g27449

Coenzyme metabolism > NAD/NADP biosynthesis (11):
unitig_0.g2330, unitig_0.g252, unitig_0.g294, unitig_21.g20891, unitig_32.g10711, unitig_46.g18089, unitig_578.g16567, unitig_62.g23076, unitig_62.g23152, unitig_8.g3068, unitig_899.g14947

Identifier: 7
Child terms with annotated genes: Coenzyme metabolism > molybdenum cofactor biosynthesis (7); Coenzyme metabolism > FMN/FAD biosynthesis (11); Coenzyme metabolism > iron-sulfur cluster assembly machinery (36); Coenzyme metabolism > tetrapyrrol biosynthesis (31); Coenzyme metabolism > chlorophyll metabolism (33); Coenzyme metabolism > phylloquinone biosynthesis (10); Coenzyme metabolism > lipoic acid biosynthesis (4); Coenzyme metabolism > thiamine pyrophosphate biosynthesis (8); Coenzyme metabolism > S-adenosyl methionine (SAM) cycle (9); Coenzyme metabolism > coenzyme A biosynthesis (12); Coenzyme metabolism > tetrahydrofolate metabolism (22); Coenzyme metabolism > biotin biosynthesis (4); Coenzyme metabolism > pyridoxalphosphate biosynthesis (4); Coenzyme metabolism > prenylquinone biosynthesis (14); Coenzyme metabolism > NAD/NADP biosynthesis (11)
